Glycolysis / Gluconeogenesis - Klebsiella sp. CTHL.F3a
KEGG pathway klc00010
Organism: Klebsiella sp. CTHL.F3a (Prokaryotes > Bacteria > Enterobacteria > Klebsiella)
The steps and any description are KEGG's general ones. This genome's genes are matched to them by orthology.
Class: Metabolism > Carbohydrate metabolism

Glycolysis is the process of converting glucose into pyruvate and generating small amounts of ATP (energy) and NADH (reducing power). It is a central pathway that produces important precursor metabolites: six-carbon compounds of glucose-6P and fructose-6P and three-carbon compounds of glycerone-P, glyceraldehyde-3P, glycerate-3P, phosphoenolpyruvate, and pyruvate. Acetyl-CoA, another important precursor metabolite, is produced by oxidative decarboxylation of pyruvate. When the enzyme genes of this pathway are examined in completely sequenced genomes, the reaction steps of three-carbon compounds from glycerone-P to pyruvate form a conserved core module, which is found in almost all organisms and which sometimes contains operon structures in bacterial genomes. Gluconeogenesis is a synthesis pathway of glucose from noncarbohydrate precursors. It is essentially a reversal of glycolysis with minor variations of alternative paths.

[Glycolysis (Embden-Meyerhof pathway), glucose => pyruvate (module M00001, complete in this genome)]
1. alpha-D-Glucose => alpha-D-Glucose 6-phosphate. ATP + alpha-D-Glucose <=> ADP + alpha-D-Glucose 6-phosphate (R01786, EC 2.7.1.2). Catalysed by glucokinase: glk (K7H21_07820).
2. alpha-D-Glucose 6-phosphate <=> D-Fructose 6-phosphate (R13199, EC 5.3.1.9). Catalysed by glucose-6-phosphate isomerase: pgi (K7H21_26190).
3. D-Fructose 6-phosphate => D-Fructose 1,6-bisphosphate. ATP + D-Fructose 6-phosphate <=> ADP + D-Fructose 1,6-bisphosphate (R00756, EC 2.7.1.11). Catalysed by 6-phosphofructokinase 1: pfkA (K7H21_27340), K7H21_27525; 6-phosphofructokinase 2: pfkB (K7H21_11530).
4. D-Fructose 1,6-bisphosphate <=> Glycerone phosphate + D-Glyceraldehyde 3-phosphate (R01068, EC 4.1.2.13). Catalysed by fructose-bisphosphate aldolase, class II: K7H21_00425, K7H21_00430, fbaA (K7H21_04080), K7H21_27510; fructose-bisphosphate aldolase, class I: fbaB (K7H21_09020).
5. Glycerone phosphate <=> D-Glyceraldehyde 3-phosphate. D-Glyceraldehyde 3-phosphate <=> Glycerone phosphate (R01015, EC 5.3.1.1). Catalysed by triosephosphate isomerase (TIM): tpiA (K7H21_00525).
6. D-Glyceraldehyde 3-phosphate <=> 3-Phospho-D-glyceroyl phosphate. D-Glyceraldehyde 3-phosphate + Orthophosphate + NAD+ <=> 3-Phospho-D-glyceroyl phosphate + NADH + H+ (R01061, EC 1.2.1.12). Catalysed by glyceraldehyde 3-phosphate dehydrogenase (phosphorylating): gap (K7H21_13280), gap (K7H21_15345), gapA (K7H21_16500).
7. 3-Phospho-D-glyceroyl phosphate <=> 3-Phospho-D-glycerate. ATP + 3-Phospho-D-glycerate <=> ADP + 3-Phospho-D-glyceroyl phosphate (R01512, EC 2.7.2.3). Catalysed by phosphoglycerate kinase: pgk (K7H21_04075).
8. 3-Phospho-D-glycerate <=> 2-Phospho-D-glycerate. 2-Phospho-D-glycerate <=> 3-Phospho-D-glycerate (R01518, EC 5.4.2.11, 5.4.2.12). Catalysed by 2,3-bisphosphoglycerate-dependent phosphoglycerate mutase: gpmA (K7H21_19400); 2,3-bisphosphoglycerate-independent phosphoglycerate mutase: gpmM (K7H21_00755); 2,3-bisphosphoglycerate-dependent phosphoglycerate mutase: gpmB (K7H21_24030).
9. 2-Phospho-D-glycerate <=> Phosphoenolpyruvate. 2-Phospho-D-glycerate <=> Phosphoenolpyruvate + H2O (R00658, EC 4.2.1.11). Catalysed by enolase 1/2/3: eno (K7H21_05470), eno (K7H21_28855).
10. Phosphoenolpyruvate => Pyruvate. ATP + Pyruvate <=> ADP + Phosphoenolpyruvate (R00200, EC 2.7.1.40). Catalysed by pyruvate kinase: pyk (K7H21_10625), pykF (K7H21_11735).

[Gluconeogenesis, oxaloacetate => fructose-6P (module M00003, complete in this genome)]
1. Oxaloacetate => Phosphoenolpyruvate. ATP + Oxaloacetate <=> ADP + Phosphoenolpyruvate + CO2 (R00341, EC 4.1.1.49). Catalysed by phosphoenolpyruvate carboxykinase (ATP): pckA (K7H21_01825), pckA (K7H21_11100).
2. Phosphoenolpyruvate <=> 2-Phospho-D-glycerate. Reaction R00658 (eno), as in step 9 of module M00001.
3. 2-Phospho-D-glycerate <=> 3-Phospho-D-glycerate. Reaction R01518 (gpmA, gpmM, gpmB), as in step 8 of module M00001.
4. 3-Phospho-D-glycerate <=> 3-Phospho-D-glyceroyl phosphate. Reaction R01512 (pgk), as in step 7 of module M00001.
5. 3-Phospho-D-glyceroyl phosphate <=> D-Glyceraldehyde 3-phosphate. Reaction R01061 (gap, gapA), as in step 6 of module M00001.
6. D-Glyceraldehyde 3-phosphate <=> Glycerone phosphate. Reaction R01015 (tpiA), as in step 5 of module M00001.
7. Glycerone phosphate + D-Glyceraldehyde 3-phosphate <=> D-Fructose 1,6-bisphosphate. Reaction R01068 (K7H21_00425, K7H21_00430, fbaA, K7H21_27510, fbaB), as in step 4 of module M00001.
8. D-Fructose 1,6-bisphosphate => D-Fructose 6-phosphate. D-Fructose 1,6-bisphosphate + H2O <=> D-Fructose 6-phosphate + Orthophosphate (R00762, EC 3.1.3.11). Catalysed by fructose-1,6-bisphosphatase II: glpX (K7H21_00545); fructose-1,6-bisphosphatase I: fbp (K7H21_25220).

[Pyruvate oxidation, pyruvate => acetyl-CoA (module M00307, complete in this genome)]
1. Pyruvate + Thiamin diphosphate => 2-(alpha-Hydroxyethyl)thiamine diphosphate. Pyruvate + Thiamin diphosphate <=> 2-(alpha-Hydroxyethyl)thiamine diphosphate + CO2 (R00014, EC 1.2.4.1). Catalysed by pyruvate dehydrogenase E1 component: aceE (K7H21_23350).
2. 2-(alpha-Hydroxyethyl)thiamine diphosphate + Enzyme N6-(lipoyl)lysine <=> [Dihydrolipoyllysine-residue acetyltransferase] S-acetyldihydrolipoyllysine + Thiamin diphosphate (R03270, EC 1.2.4.1). Catalysed by pyruvate dehydrogenase E1 component: aceE.
3. [Dihydrolipoyllysine-residue acetyltransferase] S-acetyldihydrolipoyllysine <=> Acetyl-CoA + Enzyme N6-(dihydrolipoyl)lysine. Acetyl-CoA + Enzyme N6-(dihydrolipoyl)lysine <=> CoA + [Dihydrolipoyllysine-residue acetyltransferase] S-acetyldihydrolipoyllysine (R02569, EC 2.3.1.12). Catalysed by pyruvate dehydrogenase E2 component (dihydrolipoyllysine-residue acetyltransferase): K7H21_14190, aceF (K7H21_23345).
  Alternative to steps 1-3: Pyruvate => Acetyl-CoA. Pyruvate + CoA + NAD+ <=> Acetyl-CoA + CO2 + NADH + H+ (R00209, EC 1.2.1.104). Catalysed by pyruvate dehydrogenase E1 component: aceE; dihydrolipoyl dehydrogenase: lpdA (K7H21_14185), lpdA (K7H21_23340); pyruvate dehydrogenase E2 component (dihydrolipoyllysine-residue acetyltransferase): K7H21_14190, aceF. Alternatively: 2 Reduced ferredoxin + Acetyl-CoA + CO2 + 2 H+ <=> 2 Oxidized ferredoxin + Pyruvate + CoA (R01196, EC 1.2.7.1). Catalysed by pyruvate-ferredoxin/flavodoxin oxidoreductase: nifJ (K7H21_09600), nifJ (K7H21_15580). Alternatively: Pyruvate + CoA + Oxidized flavodoxin <=> Acetyl-CoA + CO2 + Reduced flavodoxin (R10866, EC 1.2.8.1). Catalysed by pyruvate-ferredoxin/flavodoxin oxidoreductase: nifJ.
4. Enzyme N6-(dihydrolipoyl)lysine <=> Enzyme N6-(lipoyl)lysine. Enzyme N6-(dihydrolipoyl)lysine + NAD+ <=> Enzyme N6-(lipoyl)lysine + NADH + H+ (R07618, EC 1.8.1.4). Catalysed by dihydrolipoyl dehydrogenase: lpdA.

[Further reactions]
  alpha-D-Glucose <=> beta-D-Glucose (R01602, EC 5.1.3.3). Catalysed by aldose 1-epimerase: galM (K7H21_19395).
  beta-D-Glucose => beta-D-Glucose 6-phosphate. ATP + beta-D-Glucose <=> ADP + beta-D-Glucose 6-phosphate (R01600, EC 2.7.1.2). Catalysed by glucokinase: glk.
  alpha-D-Glucose 6-phosphate <=> beta-D-Glucose 6-phosphate (R02739, EC 5.1.3.15, 5.3.1.9). Catalysed by glucose-6-phosphate 1-epimerase: K7H21_16505; glucose-6-phosphate isomerase: pgi.
  alpha-D-Glucose 6-phosphate <=> beta-D-Fructose 6-phosphate (R02740, EC 5.3.1.9). Catalysed by glucose-6-phosphate isomerase: pgi.
  Pyruvate <=> Phosphoenolpyruvate. ATP + Pyruvate + H2O <=> AMP + Phosphoenolpyruvate + Orthophosphate (R00199, EC 2.7.9.2). Catalysed by pyruvate, water dikinase: ppsA (K7H21_11630).
  Acetate => Acetyl-CoA. ATP + Acetate + CoA <=> AMP + Diphosphate + Acetyl-CoA (R00235, EC 6.2.1.1). Catalysed by acetyl-CoA synthetase: acs (K7H21_25905).
  Acetaldehyde <=> Acetate. Acetaldehyde + NADP+ + H2O <=> Acetate + NADPH + H+ (R00711, EC 1.2.1.-). Catalysed by aldehyde dehydrogenase: K7H21_06275.
  (S)-Lactate <=> Pyruvate. (S)-Lactate + NAD+ <=> Pyruvate + NADH + H+ (R00703, EC 1.1.1.27). Catalysed by L-lactate dehydrogenase: K7H21_15035.
  Ethanol <=> Acetaldehyde. Ethanol + NADP+ <=> Acetaldehyde + NADPH + H+ (R00746, EC 1.1.1.2). Catalysed by alcohol/geraniol dehydrogenase (NADP+): K7H21_24905; alcohol dehydrogenase (NADP+): K7H21_00365.
  Ethanol <=> Acetaldehyde. Ethanol + NAD+ <=> Acetaldehyde + NADH + H+ (R00754, EC 1.1.1.1). Catalysed by alcohol dehydrogenase: fucO (K7H21_27425); S-(hydroxymethyl)glutathione dehydrogenase / alcohol dehydrogenase: K7H21_13330; alcohol dehydrogenase: eutG (K7H21_07555); acetaldehyde dehydrogenase / alcohol dehydrogenase: adhE (K7H21_11455); alcohol dehydrogenase, propanol-preferring: adhP (K7H21_13835).
  D-Glucose 1-phosphate => alpha-D-Glucose. D-Glucose 1-phosphate + H2O <=> alpha-D-Glucose + Orthophosphate (R00947, EC 3.1.3.10). Catalysed by glucose-1-phosphatase: agp (K7H21_17285); glucose-1-phosphatase: yihX (K7H21_27625).
  D-Glucose 1-phosphate <=> alpha-D-Glucose 6-phosphate (R00959, EC 5.4.2.2). Catalysed by phosphoglucomutase: pgm (K7H21_19795).
  D-Glucose => alpha-D-Glucose 6-phosphate. Protein N(pi)-phospho-L-histidine + D-Glucose <=> Protein histidine + alpha-D-Glucose 6-phosphate (R02738, EC 2.7.1.199). Catalysed by sugar PTS system EIIA component: crr (K7H21_07675); glucose PTS system EIICB or EIICBA component: ptsG (K7H21_16895); maltose/glucose PTS system EIICB component: K7H21_06455, malX (K7H21_12605).
  Salicin => Salicin 6-phosphate. Protein N(pi)-phospho-L-histidine + Salicin <=> Protein histidine + Salicin 6-phosphate (R04394, EC 2.7.1.-). Catalysed by beta-glucoside (arbutin/salicin/cellobiose) PTS system EIICB component: ascF (K7H21_05980); sugar PTS system EIIA component: crr.
  Salicin 6-phosphate => beta-D-Glucose 6-phosphate. Salicin 6-phosphate + H2O <=> Salicyl alcohol + beta-D-Glucose 6-phosphate (R05134, EC 3.2.1.86). Catalysed by 6-phospho-beta-glucosidase: K7H21_16310, K7H21_25100; 6-phospho-beta-glucosidase: K7H21_04200, K7H21_04925, K7H21_05890, K7H21_05975, K7H21_07385, ascB (K7H21_08795), K7H21_12560, K7H21_18980, K7H21_20755, K7H21_22470.
  Arbutin => Arbutin 6-phosphate. Protein N(pi)-phospho-L-histidine + Arbutin <=> Protein histidine + Arbutin 6-phosphate (R05132, EC 2.7.1.-). Catalysed by beta-glucoside (arbutin/salicin/cellobiose) PTS system EIICB component: ascF; sugar PTS system EIIA component: crr.
  Arbutin 6-phosphate => beta-D-Glucose 6-phosphate. Arbutin 6-phosphate + H2O <=> Hydroquinone + beta-D-Glucose 6-phosphate (R05133, EC 3.2.1.86). Catalysed by 6-phospho-beta-glucosidase: K7H21_16310, K7H21_25100; 6-phospho-beta-glucosidase: K7H21_04200, K7H21_04925, K7H21_05890, K7H21_05975, K7H21_07385, ascB, K7H21_12560, K7H21_18980, K7H21_20755, K7H21_22470.

[Compounds on the reference map, across all species]
Pyruvate; Acetyl-CoA; D-Glucose; Acetate; Oxaloacetate; Thiamin diphosphate; Phosphoenolpyruvate; Acetaldehyde; D-Fructose 6-phosphate; D-Glucose 1-phosphate; Glycerone phosphate; D-Glyceraldehyde 3-phosphate; (S)-Lactate; 3-Phospho-D-glycerate; beta-D-Glucose; 3-Phospho-D-glyceroyl phosphate; alpha-D-Glucose; D-Fructose 1,6-bisphosphate; Ethanol; 2-Phospho-D-glycerate; alpha-D-Glucose 6-phosphate; 2,3-Bisphospho-D-glycerate; beta-D-Glucose 6-phosphate; Salicin; 2-(alpha-Hydroxyethyl)thiamine diphosphate; Arbutin; Arbutin 6-phosphate; Salicin 6-phosphate; Enzyme N6-(lipoyl)lysine; Enzyme N6-(dihydrolipoyl)lysine; [Dihydrolipoyllysine-residue acetyltransferase] S-acetyldihydrolipoyllysine

[Modules complete in this genome]
  Glycolysis, core module involving three-carbon compounds (M00002)
  Gluconeogenesis, oxaloacetate => fructose-6P (M00003)
  Glycolysis (Embden-Meyerhof pathway), glucose => pyruvate (M00001)
  Pyruvate oxidation, pyruvate => acetyl-CoA (M00307)

[Related pathways]
  Citrate cycle (TCA cycle); Pentose phosphate pathway; Starch and sucrose metabolism; Pyruvate metabolism; Propanoate metabolism; Carbon fixation by Calvin cycle
